# Riboflavin metabolism - Sinimarinibacterium sp. NLF-5-8
KEGG pathway sini00740
Organism: Sinimarinibacterium sp. NLF-5-8 (Prokaryotes > Bacteria > other Gammaproteobacteria > Sinimarinibacterium)
Genes are placed on KEGG's reference pathway by orthology. The organism may not use every step.
Class: Metabolism > Metabolism of cofactors and vitamins

Riboflavin biosynthesis, plants and bacteria, GTP => riboflavin/FMN/FAD (module M00125, partly present):
1. GTP => 2,5-Diamino-6-(5-phospho-D-ribosylamino)pyrimidin-4(3H)-one. GTP + 4 H2O <=> Formate + 2,5-Diamino-6-(5-phospho-D-ribosylamino)pyrimidin-4(3H)-one + 2 Orthophosphate (R00425, EC 3.5.4.25). Catalysed by GTP cyclohydrolase II: ribA (GT972_08290); 3,4-dihydroxy 2-butanone 4-phosphate synthase / GTP cyclohydrolase II: ribB (GT972_06840).
2. 2,5-Diamino-6-(5-phospho-D-ribosylamino)pyrimidin-4(3H)-one => 5-Amino-6-(5'-phosphoribosylamino)uracil. 2,5-Diamino-6-(5-phospho-D-ribosylamino)pyrimidin-4(3H)-one + H2O <=> 5-Amino-6-(5'-phosphoribosylamino)uracil + Ammonia (R03459, EC 3.5.4.26). Catalysed by diaminohydroxyphosphoribosylaminopyrimidine deaminase / 5-amino-6-(5-phosphoribosylamino)uracil reductase: ribD (GT972_06850).
3. 5-Amino-6-(5'-phosphoribosylamino)uracil => 5-Amino-6-(5'-phospho-D-ribitylamino)uracil. 5-Amino-6-(5'-phospho-D-ribitylamino)uracil + NADP+ <=> 5-Amino-6-(5'-phosphoribosylamino)uracil + NADPH + H+ (R03458, EC 1.1.1.193). Catalysed by diaminohydroxyphosphoribosylaminopyrimidine deaminase / 5-amino-6-(5-phosphoribosylamino)uracil reductase: ribD.
4. 5-Amino-6-(5'-phospho-D-ribitylamino)uracil => 5-Amino-6-(1-D-ribitylamino)uracil. Reaction R07280. No gene is listed for this step.
5. New starting compound: D-Ribulose 5-phosphate => L-3,4-Dihydroxybutan-2-one 4-phosphate. D-Ribulose 5-phosphate <=> L-3,4-Dihydroxybutan-2-one 4-phosphate + Formate (R07281, EC 4.1.99.12). Catalysed by 3,4-dihydroxy 2-butanone 4-phosphate synthase / GTP cyclohydrolase II: ribB.
6. 5-Amino-6-(1-D-ribitylamino)uracil + L-3,4-Dihydroxybutan-2-one 4-phosphate => 6,7-Dimethyl-8-(D-ribityl)lumazine. 5-Amino-6-(1-D-ribitylamino)uracil + L-3,4-Dihydroxybutan-2-one 4-phosphate <=> 6,7-Dimethyl-8-(D-ribityl)lumazine + 2 H2O + Orthophosphate (R04457, EC 2.5.1.78). Catalysed by 6,7-dimethyl-8-ribityllumazine synthase: GT972_06835.
7. 6,7-Dimethyl-8-(D-ribityl)lumazine => Riboflavin. 2 6,7-Dimethyl-8-(D-ribityl)lumazine <=> Riboflavin + 5-Amino-6-(1-D-ribitylamino)uracil (R00066, EC 2.5.1.9). Catalysed by riboflavin synthase: GT972_06845.
8. Riboflavin => FMN. ATP + Riboflavin <=> ADP + FMN (R00549, EC 2.7.1.26). Catalysed by riboflavin kinase / FMN adenylyltransferase: GT972_06945.
9. FMN => FAD. ATP + FMN <=> Diphosphate + FAD (R00161, EC 2.7.7.2). Catalysed by riboflavin kinase / FMN adenylyltransferase: GT972_06945.

Further reactions:
  Dimethylallyl diphosphate => Dimethylallyl phosphate. Dimethylallyl diphosphate + H2O <=> Dimethylallyl phosphate + Orthophosphate (R12896, EC 3.6.1.-). Catalysed by ADP-ribose diphosphatase: GT972_12325.
